Organism: Sus scrofa

Receptors in cell-cell communication lists:
- [this ligand]: listed by ConnectomeDB2025; inferred from the human pair; PMID 25171406

Ligand: LOC100739498